# Protein biosynthesis > organelle machinery > plastidial ribosome > small ribosomal subunit proteome > component psRPS7

Organism: Dioscorea dumetorum
Source: MapMan bin assignment (PLAZA 5.0)

Genes assigned to this bin (8):
DDU256G0139, DDU688G0004, DDU125G0050, DDU643G0026, DDU125G0006, DDU125G0059, DDU643G0116, DDU581G0016

Identifier: 17.7.2.2.7
Parent bin: Protein biosynthesis > organelle machinery > plastidial ribosome > small ribosomal subunit proteome
